Path2Models BMID000000141105: Ascorbate and aldarate metabolism
Organism: Trichophyton verrucosum (strain HKI 0517)
4 reactions and 3 genes.
The model assigns no subsystems; reactions are grouped by the KEGG pathway of their KEGG reaction, so a group may be only a fragment of its pathway. Arrows are two-way because the pipeline did not curate directions.

1. 2,5-dioxopentanoate:NADP+ 5-oxidoreductase, EC 1.2.1.-, 1.2.1.26, 1.2.1.3
   H2O + NADP(+) + 2,5-dioxopentanoate ⇌ 2 H(+) + 2-oxoglutarate + NADPH  (intracellular)
   Genes: TRV_03424
   KEGG R00264

2. myo-Inositol:oxygen oxidoreductase, EC 1.13.99.1
   H(+) + H2O + D-glucopyranuronate ⇌ myo-inositol + dioxygen  (intracellular)
   Genes: TRV_01809
   KEGG R01184

3. L-Gulono-1,4-lactone lactonohydrolase, EC 3.1.1.17, 3.1.1.25
   H2O + L-gulono-1,4-lactone ⇌ H(+) + L-gulonate  (intracellular)
   Genes: TRV_06456
   KEGG R02933

4. D-Glucuronolactone:NAD+ oxidoreductase, EC 1.2.1.3
   3 H(+) + NADH(2-) + D-glucarate ⇌ D-glucurono-6,3-lactone + 2 H2O + NAD(+)  (intracellular)
   Genes: TRV_03424
   KEGG R02957